MapMan bin: Chromatin organisation > nucleosome remodeling > SWR1 chromatin remodeling complex > component SWC6
Species: Setaria italica
Database: MapMan bin assignment (PLAZA 5.0)
Identifier: 12.4.4.3
Parent bin: Chromatin organisation > nucleosome remodeling > SWR1 chromatin remodeling complex

Genes assigned to this bin (1):
- Seita.9G526000
